L-isoleucine biosynthesis in Dermatophilus congolensis

Class: Amino-acid biosynthesis. Proteins placed by automatic annotation (unreviewed entries).

Sub-pathway: L-isoleucine from 2-oxobutanoate
Step 1 of 4: acetolactate synthase (EC 2.2.1.6). Genes: ilvB1 (SAMEA4475696_01010, A0A239VE25), ilvH (SAMEA4475696_01011, A0A239VFG6)
  2 pyruvate + H(+) = (2S)-2-acetolactate + CO2 [RHEA:25249]
Step 2 of 4: ketol-acid reductoisomerase (NADP(+)) (EC 1.1.1.86); ketol-acid reductoisomerase [NAD(P)(+)] (EC 1.1.1.383). Genes: ilvC (SAMEA4475696_01012, A0A239VDW6)
  (2R)-2,3-dihydroxy-3-methylbutanoate + NADP(+) = (2S)-2-acetolactate + NADPH + H(+) [RHEA:22068]
  (2R,3R)-2,3-dihydroxy-3-methylpentanoate + NADP(+) = (S)-2-ethyl-2-hydroxy-3-oxobutanoate + NADPH + H(+) [RHEA:13493]
Step 4 of 4: branched-chain-amino-acid transaminase (EC 2.6.1.42). Genes: ilvE (SAMEA4475696_01014, A0A239VE94)
  L-isoleucine + 2-oxoglutarate = (S)-3-methyl-2-oxopentanoate + L-glutamate [RHEA:24801]
  L-valine + 2-oxoglutarate = 3-methyl-2-oxobutanoate + L-glutamate [RHEA:24813]
  L-leucine + 2-oxoglutarate = 4-methyl-2-oxopentanoate + L-glutamate [RHEA:18321]
